Malonyl-CoA biosynthesis in Halobacteroides halobius DSM 5150

Class: Lipid metabolism. Proteins placed by automatic annotation (unreviewed entries).

Sub-pathway: malonyl-CoA from acetyl-CoA
Step 1 of 1: biotin carboxylase (EC 6.3.4.14). Genes: Halha_0542 (L0K671)
  N(6)-biotinyl-L-lysyl-[protein] + hydrogencarbonate + ATP = N(6)-carboxybiotinyl-L-lysyl-[protein] + ADP + phosphate + H(+) [RHEA:13501]
Step 1 of 1: acetyl-CoA carboxytransferase (EC 2.1.3.15). Genes: accA (Halha_0397, L0K556), accD (Halha_0396, L0K5W3)
  N(6)-carboxybiotinyl-L-lysyl-[protein] + acetyl-CoA = N(6)-biotinyl-L-lysyl-[protein] + malonyl-CoA [RHEA:54728]
